AGORA2 Anaerostipes hadrus ERR1022288: Peptide metabolism
Organism: Anaerostipes hadrus ERR1022288
18 reactions and 3 genes.

1. Hydrolysis of L-alanyl-L-aspartate, EC 3.4.11.23
   L-alanyl-L-aspartate + H2O <=> L-alanine + L-aspartate  (cytosol)
   Genes: (ERR1022288.contigs.RAST.CDS.1535 or ERR1022288.contigs.RAST.CDS.681) or ERR1022288.contigs.RAST.CDS.326

2. Hydrolysis of L-alanyl-L-glutamine, EC 3.4.11.23
   L-alanyl-L-glutamine + H2O <=> L-alanine + L-glutamine  (cytosol)
   Genes: (ERR1022288.contigs.RAST.CDS.1535 or ERR1022288.contigs.RAST.CDS.681) or ERR1022288.contigs.RAST.CDS.326

3. Hydrolysis of L-alanyl-L-glutamate, EC 3.4.11.23
   L-alanyl-L-glutamate + H2O <=> L-alanine + L-glutamate  (cytosol)
   Genes: (ERR1022288.contigs.RAST.CDS.681 or ERR1022288.contigs.RAST.CDS.1535) or ERR1022288.contigs.RAST.CDS.326

4. Hydrolysis of L-alanylglycine, EC 3.4.11.23
   L-alanylglycine + H2O <=> L-alanine + Glycine  (cytosol)
   Genes: (ERR1022288.contigs.RAST.CDS.681 or ERR1022288.contigs.RAST.CDS.1535) or ERR1022288.contigs.RAST.CDS.326

5. Hydrolysis of L-alanyl-L-histidine, EC 3.4.11.23
   L-alanyl-L-histidine + H2O <=> L-alanine + L-histidine  (cytosol)
   Genes: (ERR1022288.contigs.RAST.CDS.681 or ERR1022288.contigs.RAST.CDS.1535) or ERR1022288.contigs.RAST.CDS.326

6. Hydrolysis of L-alanyl-L-leucine, EC 3.4.11.23
   L-alanyl-L-leucine + H2O <=> L-alanine + L-leucine  (cytosol)
   Genes: (ERR1022288.contigs.RAST.CDS.681 or ERR1022288.contigs.RAST.CDS.1535) or ERR1022288.contigs.RAST.CDS.326

7. Hydrolysis of L-alanyl-L-threonine, EC 3.4.11.23
   L-alanyl-L-threonine + H2O <=> L-alanine + L-threonine  (cytosol)
   Genes: (ERR1022288.contigs.RAST.CDS.1535 or ERR1022288.contigs.RAST.CDS.681) or ERR1022288.contigs.RAST.CDS.326

8. Hydrolysis of L-methionyl-L-alanine, EC 3.4.11.23
   H2O + L-methionyl-L-alanine <=> L-alanine + L-methionine  (cytosol)
   Genes: (ERR1022288.contigs.RAST.CDS.1535 or ERR1022288.contigs.RAST.CDS.681) or ERR1022288.contigs.RAST.CDS.326

9. Hydrolysis of Glycyl-L-methionine, EC 3.4.11.23
   Glycyl-L-methionine + H2O <=> Glycine + L-methionine  (cytosol)
   Genes: (ERR1022288.contigs.RAST.CDS.1535 or ERR1022288.contigs.RAST.CDS.681) or ERR1022288.contigs.RAST.CDS.326

10. Hydrolysis of Glycyl-L-asparagine, EC 3.4.11.23
   Glycyl-L-asparagine + H2O <=> L-asparagine + Glycine  (cytosol)
   Genes: (ERR1022288.contigs.RAST.CDS.681 or ERR1022288.contigs.RAST.CDS.1535) or ERR1022288.contigs.RAST.CDS.326

11. Hydrolysis of Glycyl-L-aspartate, EC 3.4.11.23
   Glycyl-L-aspartate + H2O <=> L-aspartate + Glycine  (cytosol)
   Genes: (ERR1022288.contigs.RAST.CDS.681 or ERR1022288.contigs.RAST.CDS.1535) or ERR1022288.contigs.RAST.CDS.326

12. Hydrolysis of Glycyl-L-glutamine, EC 3.4.11.23
   Glycyl-L-glutamine + H2O <=> L-glutamine + Glycine  (cytosol)
   Genes: (ERR1022288.contigs.RAST.CDS.1535 or ERR1022288.contigs.RAST.CDS.681) or ERR1022288.contigs.RAST.CDS.326

13. Hydrolysis of Glycyl-L-glutamate, EC 3.4.11.23
   Glycyl-L-glutamate + H2O <=> L-glutamate + Glycine  (cytosol)
   Genes: (ERR1022288.contigs.RAST.CDS.1535 or ERR1022288.contigs.RAST.CDS.681) or ERR1022288.contigs.RAST.CDS.326

14. Hydrolysis of Glycylleucine, EC 3.4.11.2
   Glycylleucine + H2O <=> Glycine + L-leucine  (cytosol)
   Genes: (ERR1022288.contigs.RAST.CDS.1535 or ERR1022288.contigs.RAST.CDS.681) or ERR1022288.contigs.RAST.CDS.326

15. Hydrolysis of Glycylphenylalanine, EC 3.4.11.2
   Glycylphenylalanine + H2O <=> Glycine + L-phenylalanine  (cytosol)
   Genes: (ERR1022288.contigs.RAST.CDS.681 or ERR1022288.contigs.RAST.CDS.1535) or ERR1022288.contigs.RAST.CDS.326

16. Hydrolysis of Prolylglycine, EC 3.4.13.18
   Glycylproline + H2O <=> Glycine + L-proline  (cytosol)
   Genes: (ERR1022288.contigs.RAST.CDS.681 or ERR1022288.contigs.RAST.CDS.1535) or ERR1022288.contigs.RAST.CDS.326

17. Hydrolysis of Glycyl-L-tyrosine, EC 3.4.11.23
   Glycyl-L-tyrosine + H2O <=> Glycine + L-tyrosine  (cytosol)
   Genes: (ERR1022288.contigs.RAST.CDS.681 or ERR1022288.contigs.RAST.CDS.1535) or ERR1022288.contigs.RAST.CDS.326

18. Gly-Cys aminopeptidase
   Gly-Cys + H2O => L-cysteine + Glycine  (cytosol)
   Genes: (ERR1022288.contigs.RAST.CDS.681 or ERR1022288.contigs.RAST.CDS.1535) or ERR1022288.contigs.RAST.CDS.326